Lipopolysaccharide biosynthesis - Pectobacterium araliae
KEGG pathway parl00540
Organism: Pectobacterium araliae (Prokaryotes > Bacteria > Enterobacteria > Pectobacterium)
Derived from the reference map by orthology, which does not show that the pathway is active here.
Only part of this genome's gene assignments is listed here.
Class: Metabolism > Glycan biosynthesis and metabolism

## KDO2-lipid A biosynthesis, Raetz pathway, LpxL-LpxM type (module M00060, complete in this genome)
Step 1: UDP-N-acetyl-alpha-D-glucosamine => UDP-3-O-(3-hydroxytetradecanoyl)-N-acetylglucosamine. (3R)-3-Hydroxytetradecanoyl-[acyl-carrier protein] + UDP-N-acetyl-alpha-D-glucosamine <=> Acyl-carrier protein + UDP-3-O-(3-hydroxytetradecanoyl)-N-acetylglucosamine (R04567, EC 2.3.1.129). Catalysed by UDP-N-acetylglucosamine acyltransferase: lpxA (PEC302110_09330).
Step 2: UDP-3-O-(3-hydroxytetradecanoyl)-N-acetylglucosamine => UDP-3-O-(3-hydroxytetradecanoyl)-D-glucosamine. UDP-3-O-(3-hydroxytetradecanoyl)-N-acetylglucosamine + H2O <=> UDP-3-O-(3-hydroxytetradecanoyl)-D-glucosamine + Acetate (R04587, EC 3.5.1.108). Catalysed by UDP-3-O-[3-hydroxymyristoyl] N-acetylglucosamine deacetylase: lpxC (PEC302110_33410).
Step 3: UDP-3-O-(3-hydroxytetradecanoyl)-D-glucosamine => UDP-2,3-bis(3-hydroxytetradecanoyl)glucosamine. UDP-3-O-(3-hydroxytetradecanoyl)-D-glucosamine + (3R)-3-Hydroxytetradecanoyl-[acyl-carrier protein] <=> UDP-2,3-bis(3-hydroxytetradecanoyl)glucosamine + Acyl-carrier protein (R04550, EC 2.3.1.191). Catalysed by UDP-3-O-[3-hydroxymyristoyl] glucosamine N-acyltransferase: lpxD (PEC302110_09310).
Step 4: UDP-2,3-bis(3-hydroxytetradecanoyl)glucosamine => Lipid X. Reaction R04549.
Step 5: UDP-2,3-bis(3-hydroxytetradecanoyl)glucosamine + Lipid X => Lipid A disaccharide. UDP-2,3-bis(3-hydroxytetradecanoyl)glucosamine + Lipid X <=> UDP + Lipid A disaccharide (R04606, EC 2.4.1.182). Catalysed by lipid-A-disaccharide synthase: lpxB (PEC302110_09340).
Step 6: Lipid A disaccharide => 2,3,2'3'-Tetrakis(3-hydroxytetradecanoyl)-D-glucosaminyl-1,6-beta-D-glucosamine 1,4'-bisphosphate. ATP + Lipid A disaccharide <=> ADP + 2,3,2'3'-Tetrakis(3-hydroxytetradecanoyl)-D-glucosaminyl-1,6-beta-D-glucosamine 1,4'-bisphosphate (R04657, EC 2.7.1.130). Catalysed by tetraacyldisaccharide 4'-kinase: PEC302110_17700.
Step 7: 2,3,2'3'-Tetrakis(3-hydroxytetradecanoyl)-D-glucosaminyl-1,6-beta-D-glucosamine 1,4'-bisphosphate => 3-Deoxy-D-manno-octulosonyl-lipid IV(A). 2,3,2'3'-Tetrakis(3-hydroxytetradecanoyl)-D-glucosaminyl-1,6-beta-D-glucosamine 1,4'-bisphosphate + CMP-3-deoxy-D-manno-octulosonate <=> 3-Deoxy-D-manno-octulosonyl-lipid IV(A) + CMP (R04658, EC 2.4.99.12). Catalysed by 3-deoxy-D-manno-octulosonic-acid transferase: waaA (PEC302110_00870).
Step 8: 3-Deoxy-D-manno-octulosonyl-lipid IV(A) => KDO2-lipid IVA. 3-Deoxy-D-manno-octulosonyl-lipid IV(A) + CMP-3-deoxy-D-manno-octulosonate <=> KDO2-lipid IVA + CMP (R05074, EC 2.4.99.13). Catalysed by 3-deoxy-D-manno-octulosonic-acid transferase: waaA.
Step 9: KDO2-lipid IVA => Lauroyl-KDO2-lipid IV(A). Reaction R05146.
Step 10: Lauroyl-KDO2-lipid IV(A) => KDO2-lipid A. Tetradecanoyl-[acp] + Lauroyl-KDO2-lipid IV(A) <=> KDO2-lipid A + Acyl-carrier protein (R05075, EC 2.3.1.243). Catalysed by lauroyl-Kdo2-lipid IVA myristoyltransferase: lpxM (PEC302110_18290).

## Further reactions
  1-Dephospho-KDO2-lipid A => 1-PEtN-KDO2-lipid A. Phosphatidylethanolamine + 1-Dephospho-KDO2-lipid A <=> Diacylglycerol + 1-PEtN-KDO2-lipid A (R12202, EC 2.7.8.43). Catalysed by lipid A ethanolaminephosphotransferase: eptA (PEC302110_03390).
  Lipid IIA => Lipid IIB. Palmitoylphosphatidylcholine + Lipid IIA <=> 2-Acyl-sn-glycero-3-phosphocholine + Lipid IIB (R12206, EC 2.3.1.251). Catalysed by lipid IVA palmitoyltransferase: pagP (PEC302110_01120).
  2,3,2'3'-Tetrakis(3-hydroxytetradecanoyl)-D-glucosaminyl-1,6-beta-D-glucosamine 1,4'-bisphosphate => Lipid IVB. Palmitoylphosphatidylcholine + 2,3,2'3'-Tetrakis(3-hydroxytetradecanoyl)-D-glucosaminyl-1,6-beta-D-glucosamine 1,4'-bisphosphate <=> 2-Acyl-sn-glycero-3-phosphocholine + Lipid IVB (R12187, EC 2.3.1.251). Catalysed by lipid IVA palmitoyltransferase: pagP.
  Deacyl-lipid IVA => Deacyl-lipid IVB. Palmitoylphosphatidylcholine + Deacyl-lipid IVA <=> 2-Acyl-sn-glycero-3-phosphocholine + Deacyl-lipid IVB (R12200, EC 2.3.1.251). Catalysed by lipid IVA palmitoyltransferase: pagP.
  KDO2-lipid IVA => (9Z)-Hexadec-9-enoyl-KDO2-lipid IV(A). Hexadecenoyl-[acyl-carrier protein] + KDO2-lipid IVA <=> (9Z)-Hexadec-9-enoyl-KDO2-lipid IV(A) + Acyl-carrier protein (R10906, EC 2.3.1.242). Catalysed by KDO2-lipid IV(A) palmitoleoyltransferase: lpxP (PEC302110_06950).
  (9Z)-Hexadec-9-enoyl-KDO2-lipid IV(A) => Palmitoleoyl-myristoyl-KDO2-lipid A. Tetradecanoyl-[acp] + (9Z)-Hexadec-9-enoyl-KDO2-lipid IV(A) <=> Palmitoleoyl-myristoyl-KDO2-lipid A + Acyl-carrier protein (R12197, EC 2.3.1.243). Catalysed by lauroyl-Kdo2-lipid IVA myristoyltransferase: lpxM.
  KDO2-lipid A => PEtN-KDO2-lipid A. Phosphatidylethanolamine + KDO2-lipid A <=> 1,2-Diacyl-sn-glycerol + PEtN-KDO2-lipid A (R11204, EC 2.7.8.42). Catalysed by KDO II ethanolaminephosphotransferase: eptB (PEC302110_40270).
  KDO2-lipid A => KDO2-lipid A 1-(2-aminoethyl diphosphate). Phosphatidylethanolamine + KDO2-lipid A <=> Diacylglycerol + KDO2-lipid A 1-(2-aminoethyl diphosphate) (R11555, EC 2.7.8.43). Catalysed by lipid A ethanolaminephosphotransferase: eptA.
  KDO2-lipid A 1-(2-aminoethyl diphosphate) => KDO2-lipid A 1,4'-bis(2-aminoethyl diphosphate). Phosphatidylethanolamine + KDO2-lipid A 1-(2-aminoethyl diphosphate) <=> Diacylglycerol + KDO2-lipid A 1,4'-bis(2-aminoethyl diphosphate) (R11557, EC 2.7.8.43). Catalysed by lipid A ethanolaminephosphotransferase: eptA.
  KDO2-lipid A => C16-KDO2-lipid A. Palmitoylphosphatidylcholine + KDO2-lipid A <=> 2-Acyl-sn-glycero-3-phosphocholine + C16-KDO2-lipid A (R12211, EC 2.3.1.251). Catalysed by lipid IVA palmitoyltransferase: pagP.
  3-Deoxy-D-manno-octulosonyl-lipid IV(A) + CMP-3-deoxy-D-manno-octulosonate <=> Di[3-deoxy-D-manno-octulosonyl]-lipid IV(A) + CMP (R06285, EC 2.4.99.13). Catalysed by 3-deoxy-D-manno-octulosonic-acid transferase: waaA.

## Other genes on the map
  waaB (PEC302110_00920): UDP-D-galactose:(glucosyl)LPS alpha-1,6-D-galactosyltransferase [K02840; EC 2.4.1.-]
  rfaF (PEC302110_01000): lipopolysaccharide heptosyltransferase II [K02843; EC 2.4.99.24]
  PEC302110_00980: hypothetical protein [K02847; EC 2.4.99.26]
  rfaP (PEC302110_00930): lipopolysaccharide core heptose(I) kinase [K02848; EC 2.7.1.235]
  rfaQ (PEC302110_00950): lipopolysaccharide heptosyltransferase III [K02849; EC 2.4.99.25]
  waaO (PEC302110_00910): UDP-glucose:(glucosyl)LPS alpha-1,3-glucosyltransferase [K03275; EC 2.4.1.-]
  rfaJ (PEC302110_00900): UDP-glucose:(galactosyl)LPS alpha-1,2-glucosyltransferase [K03279; EC 2.4.1.58]

## Modules complete in this genome
  KDO2-lipid A biosynthesis, Raetz pathway, LpxL-LpxM type (M00060)
